Organism: Aspergillus pseudotamarii. Proteins placed by automatic annotation (unreviewed entries).

Sub-pathway: D-glucuronate from myo-inositol
Step 1 of 1: inositol oxygenase (EC 1.13.99.1). Genes: BDV38DRAFT_253595 (A0A5N6SMJ4)
  myo-inositol + O2 = D-glucuronate + H2O + H(+) [RHEA:23696]

Pathway: myo-inositol degradation into D-glucuronate (polyol metabolism) in Aspergillus pseudotamarii.
